Benzoate degradation - Streptomyces albus
KEGG pathway sals00362
Organism: Streptomyces albus (Prokaryotes > Bacteria > Actinomycetota > Streptomyces)
Derived from the reference map by orthology, which does not show that the pathway is active here.
Class: Metabolism > Xenobiotics biodegradation and metabolism

## Benzoate degradation, cyclohexanecarboxylic acid =>pimeloyl-CoA (module M00540, partly present)
1) Cyclohexane-1-carboxylate => Cyclohexane-1-carbonyl-CoA. Cyclohexane-1-carboxylate + CoA + ATP <=> Cyclohexane-1-carbonyl-CoA + AMP + Diphosphate (R05620, EC 6.2.1.-). Catalysed by cyclohexanecarboxylate-CoA ligase: SLNWT_6901.
2) Cyclohexane-1-carbonyl-CoA => Cyclohex-1-ene-1-carbonyl-CoA. Cyclohexane-1-carbonyl-CoA + Acceptor <=> Cyclohex-1-ene-1-carbonyl-CoA + Reduced acceptor (R05619, EC 1.3.-.-). Catalysed by cyclohexanecarboxyl-CoA dehydrogenase: SLNWT_6897.
3) Cyclohex-1-ene-1-carbonyl-CoA => 2-Hydroxycyclohexane-1-carbonyl-CoA. Reaction R05600. No gene is listed for this step.
4) 2-Hydroxycyclohexane-1-carbonyl-CoA => 2-Oxocyclohexane-1-carbonyl-CoA. 2-Hydroxycyclohexane-1-carbonyl-CoA + NAD+ <=> 2-Oxocyclohexane-1-carbonyl-CoA + NADH + H+ (R05582, EC 1.1.1.-). Catalysed by 2-hydroxycyclohexanecarboxyl-CoA dehydrogenase: SLNWT_0057, SLNWT_6941.
5) 2-Oxocyclohexane-1-carbonyl-CoA => Pimeloyl-CoA. 2-Oxocyclohexane-1-carbonyl-CoA + H2O <=> Pimeloyl-CoA (R05592, EC 3.1.2.-). Catalysed by 2-ketocyclohexanecarboxyl-CoA hydrolase: SLNWT_6928.

## Further reactions
2-Oxo-2,3-dihydrofuran-5-acetate => 3-Oxoadipate. 2-Oxo-2,3-dihydrofuran-5-acetate + H2O <=> 3-Oxoadipate (R02991, EC 3.1.1.24). Catalysed by 3-oxoadipate enol-lactonase / 4-carboxymuconolactone decarboxylase: SLNWT_0031, SLNWT_0514.
Cyclohexane-1-carboxylate => trans-4-Hydroxycyclohexanecarboxylate. Cyclohexane-1-carboxylate + 2 Reduced ferredoxin + Oxygen + 2 H+ <=> trans-4-Hydroxycyclohexanecarboxylate + 2 Oxidized ferredoxin + H2O (R13327, EC 1.14.15.40). Catalysed by 3-phenylpropionate/trans-cinnamate dioxygenase ferredoxin reductase component: SLNWT_0025, SLNWT_0906, SLNWT_5405, SLNWT_5777, SLNWT_6894, SLNWT_6903; ferredoxin, 2Fe-2S: SLNWT_0024, SLNWT_6893, SLNWT_6917.
2-Hydroxy-2,4-pentadienoate => 4-Hydroxy-2-oxopentanoate. 2-Hydroxy-2,4-pentadienoate + H2O <=> 4-Hydroxy-2-oxopentanoate (R02601, EC 4.2.1.80). Catalysed by 2-keto-4-pentenoate hydratase: SLNWT_6913.
4-Hydroxy-2-oxopentanoate => Acetaldehyde + Pyruvate. Acetaldehyde + Pyruvate <=> 4-Hydroxy-2-oxopentanoate (R00750, EC 4.1.3.39). Catalysed by 4-hydroxy 2-oxovalerate aldolase: SLNWT_0147, SLNWT_5105, SLNWT_6915.
Acetaldehyde <=> Acetyl-CoA. Acetaldehyde + CoA + NAD+ <=> Acetyl-CoA + NADH + H+ (R00228, EC 1.2.1.10). Catalysed by acetaldehyde dehydrogenase: SLNWT_0148, SLNWT_6914.
2-Hydroxymuconate <=> gamma-Oxalocrotonate (R03966, EC 5.3.2.6). Catalysed by 4-oxalocrotonate tautomerase: SLNWT_4692.
3-Oxoadipyl-CoA => Succinyl-CoA + Acetyl-CoA. Succinyl-CoA + Acetyl-CoA <=> CoA + 3-Oxoadipyl-CoA (R00829, EC 2.3.1.16). Catalysed by acetyl-CoA acyltransferase: SLNWT_0055, SLNWT_0812, SLNWT_6938.
3,4-Dihydroxybenzoate => 3-Carboxy-cis,cis-muconate. 3,4-Dihydroxybenzoate + Oxygen <=> 3-Carboxy-cis,cis-muconate (R01631, EC 1.13.11.3). Catalysed by protocatechuate 3,4-dioxygenase, alpha subunit: SLNWT_0033; protocatechuate 3,4-dioxygenase, beta subunit: SLNWT_0034.
3-Carboxy-cis,cis-muconate => 2-Carboxy-2,5-dihydro-5-oxofuran-2-acetate. 2-Carboxy-2,5-dihydro-5-oxofuran-2-acetate <=> 3-Carboxy-cis,cis-muconate (R03307, EC 5.5.1.2). Catalysed by 3-carboxy-cis,cis-muconate cycloisomerase: SLNWT_0032.
2-Carboxy-2,5-dihydro-5-oxofuran-2-acetate <=> 2-Oxo-2,3-dihydrofuran-5-acetate. 2-Carboxy-2,5-dihydro-5-oxofuran-2-acetate <=> 2-Oxo-2,3-dihydrofuran-5-acetate + CO2 (R03470, EC 4.1.1.44). Catalysed by 3-oxoadipate enol-lactonase / 4-carboxymuconolactone decarboxylase: SLNWT_0031, SLNWT_0514.
4-Hydroxybenzoate <=> 3,4-Dihydroxybenzoate. 4-Hydroxybenzoate + Oxygen + NADPH + H+ <=> 3,4-Dihydroxybenzoate + NADP+ + H2O (R01298, EC 1.14.13.2). Catalysed by p-hydroxybenzoate 3-monooxygenase: SLNWT_0030, SLNWT_0892.
3-Hydroxypimeloyl-CoA => 3-Oxopimeloyl-CoA. 3-Hydroxypimeloyl-CoA + NAD+ <=> 3-Oxopimeloyl-CoA + NADH + H+ (R05305, EC 1.1.1.35). Catalysed by 3-hydroxyacyl-CoA dehydrogenase / enoyl-CoA hydratase / 3-hydroxybutyryl-CoA epimerase: SLNWT_0400.
3-Oxopimeloyl-CoA => Glutaryl-CoA. 3-Oxopimeloyl-CoA + CoA <=> Glutaryl-CoA + Acetyl-CoA (R05586, EC 2.3.1.16). Catalysed by acetyl-CoA acyltransferase: SLNWT_0055, SLNWT_0812, SLNWT_6938.
Glutaryl-CoA => Crotonoyl-CoA. Glutaryl-CoA + Electron-transferring flavoprotein <=> Crotonoyl-CoA + Reduced electron-transferring flavoprotein + CO2 (R02488, EC 1.3.8.6). Catalysed by glutaryl-CoA dehydrogenase: SLNWT_6133.
Crotonoyl-CoA => (S)-3-Hydroxybutanoyl-CoA. (S)-3-Hydroxybutanoyl-CoA <=> Crotonoyl-CoA + H2O (R03026, EC 4.2.1.17). Catalysed by enoyl-CoA hydratase: SLNWT_1815, SLNWT_6769; 3-hydroxyacyl-CoA dehydrogenase / enoyl-CoA hydratase / 3-hydroxybutyryl-CoA epimerase: SLNWT_0400.
(S)-3-Hydroxybutanoyl-CoA => Acetoacetyl-CoA. (S)-3-Hydroxybutanoyl-CoA + NADP+ <=> Acetoacetyl-CoA + NADPH + H+ (R01976, EC 1.1.1.157). Catalysed by 3-hydroxybutyryl-CoA dehydrogenase: SLNWT_0282, SLNWT_0462, SLNWT_1906, SLNWT_3559, SLNWT_6315, SLNWT_6751, SLNWT_6869.
Acetoacetyl-CoA => Acetyl-CoA. 2 Acetyl-CoA <=> CoA + Acetoacetyl-CoA (R00238, EC 2.3.1.16, 2.3.1.9). Catalysed by acetyl-CoA C-acetyltransferase: SLNWT_0055, SLNWT_0069, SLNWT_0071, SLNWT_0402, SLNWT_1887, SLNWT_2623, SLNWT_2728, SLNWT_6926; acetyl-CoA acyltransferase: SLNWT_0055, SLNWT_0812, SLNWT_6938.
4-Methoxybenzoate => 4-Hydroxybenzoate. 4-Methoxybenzoate + Reduced acceptor + Oxygen <=> 4-Hydroxybenzoate + Formaldehyde + Acceptor + H2O (R01306, EC 1.14.99.15). Catalysed by 4-methoxybenzoate monooxygenase (O-demethylating): SLNWT_0027.

## Compounds on the reference map, across all species
Pyruvate; Acetyl-CoA; Oxaloacetate; Acetaldehyde; Catechol; Succinyl-CoA; Phenol; 4-Hydroxybenzoate; Benzoate; 2,3-Dihydroxybenzoate; 3,4-Dihydroxybenzoate; Acetoacetyl-CoA; Benzoyl-CoA; Glutaryl-CoA; Hydroquinone; 3-Hydroxybenzoate; 2-Hydroxy-2,4-pentadienoate; 2,5-Dihydroxybenzoate; 2-Hydroxymuconate semialdehyde; 3-Oxoadipate; Crotonoyl-CoA; Pimeloyl-CoA; (S)-3-Hydroxybutanoyl-CoA; 3-Carboxy-cis,cis-muconate; 2-Carboxy-2,5-dihydro-5-oxofuran-2-acetate; Benzene; Resorcinol; 2-Maleylacetate; 3-Oxoadipyl-CoA; Glutaconyl-1-CoA; cis,cis-Muconate; 2-Hydroxymuconate; 4-Methoxybenzoate; Benzene-1,2,4-triol; 4-Hydroxybenzoyl-CoA; gamma-Oxalocrotonate; 2-Oxo-2,3-dihydrofuran-5-acetate; 4-Hydroxy-2-oxopentanoate; 2-Pyrone-4,6-dicarboxylate; 3-Hydroxy-cis,cis-muconate; 4-Oxocyclohexanecarboxylate; cis-1,2-Dihydrobenzene-1,2-diol; 4-Carboxy-4-hydroxy-2-oxoadipate; (1E,3E)-4-Hydroxybuta-1,3-diene-1,2,4-tricarboxylate; trans-4-Hydroxycyclohexanecarboxylate; (1E)-4-Oxobut-1-ene-1,2,4-tricarboxylate; 3-Carboxy-2-hydroxymuconate semialdehyde; 4-Carboxy-2-hydroxymuconate semialdehyde; 3-Carboxy-2,5-dihydro-5-oxofuran-2-acetate; 2-Hydroxy-2-hydropyrone-4,6-dicarboxylate; Parapyruvate; 4-Methylene-2-oxoglutarate; (1R,6S)-1,6-Dihydroxycyclohexa-2,4-diene-1-carboxylate; Cyclohexa-1,5-diene-1-carbonyl-CoA; 2-Aminobenzenesulfonate; 3-Sulfocatechol; 3-Hydroxypimeloyl-CoA; 3-Oxopimeloyl-CoA; 6-Carboxyhex-2-enoyl-CoA; 6-Hydroxycyclohex-1-ene-1-carbonyl-CoA; Cyclohexa-2,5-diene-1-carbonyl-CoA; Cyclohexa-1,4-diene-1-carbonyl-CoA; Cyclohex-1-ene-1-carbonyl-CoA; 2-Hydroxycyclohexane-1-carbonyl-CoA; 2-Oxocyclohexane-1-carbonyl-CoA; 6-Oxocyclohex-1-ene-1-carbonyl-CoA; Cyclohexane-1-carboxylate; Cyclohexane-1-carbonyl-CoA; 5-Carboxy-2-pentenoyl-CoA; (S)-5-Oxo-2,5-dihydrofuran-2-acetate; 3,4-Didehydroadipyl-CoA; 3,4-Didehydroadipyl-CoA semialdehyde; 2,3-Epoxy-2,3-dihydrobenzoyl-CoA; 2,6-Dihydroxybenzoate; cis-4-Hydroxycyclohexane-1-carboxylate; 4-Oxocyclohex-2-ene-1-carboxylate; 4-Oxocyclohex-2,5-dienecarboxylate

## Related pathways
Glycolysis / Gluconeogenesis; Citrate cycle (TCA cycle); Tyrosine metabolism; Phenylalanine metabolism; Aminobenzoate degradation; Folate biosynthesis
